Organism: Lampropedia puyangensis. Proteins placed by automatic annotation (unreviewed entries).

Member: aconitate hydratase (EC 4.2.1.3); 2-methylisocitrate dehydratase (EC 4.2.1.99). Genes: acnB (E9531_16190, A0A4S8ESX5)
  citrate = D-threo-isocitrate [RHEA:10336]
  (2S,3R)-3-hydroxybutane-1,2,3-tricarboxylate = 2-methyl-cis-aconitate + H2O [RHEA:17941]

Pathway: propanoate degradation (organic acid metabolism) in Lampropedia puyangensis.
